One subsystem of 16bestgem Pylaiella littoralis, a genome-scale metabolic model of Pylaiella littoralis: 4 reactions and 50 genes.

- NAD+ + ATP => H+ + NADP+ + ADP in the cytosol. ATP:NAD+ 2'-phosphotransferase, encoded by (P_littoralis_Contig255_19_1) or (P_littoralis_Contig95_100_3) or (P_littoralis_Contig9_85_3) or (P_littoralis_Contig13_165_1) or (P_littoralis_Contig58_142_2 and P_littoralis_Contig58_143_1) or (P_littoralis_Contig499_35_8) or (P_littoralis_Contig194_27_1) or (P_littoralis_Contig12_91_3) or (P_littoralis_Contig916_20_4).
- NADH [cytosol] + a ubiquinone [cytosol] + 5 H+ [cytosol] <=> 4 H+ [extracellular] + NAD+ [cytosol] + a ubiquinol [cytosol]. NADH dehydrogenase (ubiquinone-8 ), encoded by (P_littoralis_Contig46_130_3) or (P_littoralis_Contig55_102_4) or (P_littoralis_Contig226_23_1) or (P_littoralis_Contig43_59_4) or (P_littoralis_Contig45_174_2) or (P_littoralis_Contig1027_4_1) or (P_littoralis_Contig35_214_3) or (P_littoralis_Contig174_78_2) or (P_littoralis_Contig56_98_2) or (P_littoralis_Contig95_98_2) or (P_littoralis_Contig407_45_1) or (P_littoralis_Contig46_184_2) or (P_littoralis_Contig526_64_1) or (P_littoralis_Contig52_150_1) or (P_littoralis_Contig3_186_2) or (P_littoralis_Contig433_21_1) or (P_littoralis_Contig22_82_1) or (P_littoralis_Contig50_60_2) or (P_littoralis_Contig221_47_1) or (P_littoralis_Contig145_63_1) or (P_littoralis_Contig1582_1_1) or (P_littoralis_Contig1582_4_1) or (P_littoralis_Contig225_12_1) or (P_littoralis_Contig1582_3_1) or (P_littoralis_Contig285_73_1) or (P_littoralis_Contig618_22_1) or (P_littoralis_Contig143_4_1) or (P_littoralis_Contig343_39_1) or (P_littoralis_Contig85_102_8) or (P_littoralis_Contig1582_5_1) or (P_littoralis_Contig7_87_1) or (P_littoralis_Contig148_132_1) or (P_littoralis_Contig494_43_1) or (P_littoralis_Contig480_16_1) or (P_littoralis_Contig44_28_3).
- NADH + ATP => H+ + NADPH + ADP in the cytosol. NADH kinase, encoded by (P_littoralis_Contig255_19_1) or (P_littoralis_Contig13_165_1).
- NAD+ + NADPH <=> NADH + NADP+ in the cytosol. NADPH:NAD+ oxidoreductase (B-specific), encoded by (P_littoralis_Contig76_194_1) or (P_littoralis_Contig35_149_1) or (P_littoralis_Contig332_42_2) or (P_littoralis_Contig57_172_1) or (P_littoralis_Contig340_13_4).

Genes: P_littoralis_Contig255_19_1, P_littoralis_Contig95_100_3, P_littoralis_Contig9_85_3, P_littoralis_Contig13_165_1, P_littoralis_Contig58_142_2, P_littoralis_Contig58_143_1, P_littoralis_Contig499_35_8, P_littoralis_Contig194_27_1, P_littoralis_Contig12_91_3, P_littoralis_Contig916_20_4, P_littoralis_Contig46_130_3, P_littoralis_Contig55_102_4, P_littoralis_Contig226_23_1, P_littoralis_Contig43_59_4, P_littoralis_Contig45_174_2, P_littoralis_Contig1027_4_1, P_littoralis_Contig35_214_3, P_littoralis_Contig174_78_2, P_littoralis_Contig56_98_2, P_littoralis_Contig95_98_2, P_littoralis_Contig407_45_1, P_littoralis_Contig46_184_2, P_littoralis_Contig526_64_1, P_littoralis_Contig52_150_1, P_littoralis_Contig3_186_2, P_littoralis_Contig433_21_1, P_littoralis_Contig22_82_1, P_littoralis_Contig50_60_2, P_littoralis_Contig221_47_1, P_littoralis_Contig145_63_1, P_littoralis_Contig1582_1_1, P_littoralis_Contig1582_4_1, P_littoralis_Contig225_12_1, P_littoralis_Contig1582_3_1, P_littoralis_Contig285_73_1, P_littoralis_Contig618_22_1, P_littoralis_Contig143_4_1, P_littoralis_Contig343_39_1, P_littoralis_Contig85_102_8, P_littoralis_Contig1582_5_1, P_littoralis_Contig7_87_1, P_littoralis_Contig148_132_1, P_littoralis_Contig494_43_1, P_littoralis_Contig480_16_1, P_littoralis_Contig44_28_3, P_littoralis_Contig76_194_1, P_littoralis_Contig35_149_1, P_littoralis_Contig332_42_2, P_littoralis_Contig57_172_1, P_littoralis_Contig340_13_4

Subsystem: NAD(P)/NADPH interconversion